One subsystem of AGORA2 Vibrio rotiferianus DAT722, a genome-scale metabolic model of Vibrio rotiferianus DAT722, version 2.01: 12 reactions and 16 genes.

1. 3,4-Dihydroxy-2-butanone-4-phosphate synthase, EC 4.1.99.12
   D-ribulose 5-phosphate(2-) -> 3,4-dihydroxy-2-butanone 4-phosphate + Formate + H+  (cytosol)
   Genes: (Vibrio_rotiferianus_DAT722__.RAST.CDS.4122 or Vibrio_rotiferianus_DAT722__.RAST.CDS.3306 or Vibrio_rotiferianus_DAT722__.RAST.CDS.262) and (Vibrio_rotiferianus_DAT722__.RAST.CDS.4122 or Vibrio_rotiferianus_DAT722__.RAST.CDS.1374)

2. riboflavin synthase, EC 2.5.1.9
   4-(1-D-Ribitylamino)-5-aminouracil + 3,4-dihydroxy-2-butanone 4-phosphate -> 6,7-Dimethyl-8-(1-D-ribityl)lumazine + 2 H2O + phosphate  (cytosol)
   Genes: Vibrio_rotiferianus_DAT722__.RAST.CDS.4124

3. riboflavin synthase, EC 2.5.1.9
   2 6,7-Dimethyl-8-(1-D-ribityl)lumazine -> 4-(1-D-Ribitylamino)-5-aminouracil + Riboflavin  (cytosol)
   Genes: Vibrio_rotiferianus_DAT722__.RAST.CDS.4121

4. Riboflavin Kinase, EC 2.7.1.26
   ATP + Riboflavin -> ADP + FMN + H+  (cytosol)
   Genes: Vibrio_rotiferianus_DAT722__.RAST.CDS.4403 and Vibrio_rotiferianus_DAT722__.RAST.CDS.4403

5. FMN Adenylyltransferase, EC 2.7.7.2
   ATP + FMN + H+ -> FAD + Diphosphate  (cytosol)
   Genes: Vibrio_rotiferianus_DAT722__.RAST.CDS.4403 and Vibrio_rotiferianus_DAT722__.RAST.CDS.4403

6. Ferroxidase, EC 1.16.3.1
   4 Fe2+ + 4 H+ + O2 -> 4 Fe3+ + 2 H2O  (cytosol)
   Genes: Vibrio_rotiferianus_DAT722__.RAST.CDS.745

7. GTP cyclohydrolase II, EC 3.5.4.25
   GTP + 3 H2O -> 2,5-Diamino-6-hydroxy-4-(5-phosphoribosylamino)-pyrimidine + Formate + 2 H+ + Diphosphate  (cytosol)
   Genes: Vibrio_rotiferianus_DAT722__.RAST.CDS.262 or Vibrio_rotiferianus_DAT722__.RAST.CDS.4122 or Vibrio_rotiferianus_DAT722__.RAST.CDS.3306

8. diaminohydroxyphosphoribosylaminopyrimidine deaminase, EC 3.5.4.26
   2,5-Diamino-6-hydroxy-4-(5-phosphoribosylamino)-pyrimidine + H2O + H+ -> 5-Amino-6-(5-phosphoribosylamino)uracil + Ammonium  (cytosol)
   Genes: (Vibrio_rotiferianus_DAT722__.RAST.CDS.1052 or Vibrio_rotiferianus_DAT722__.RAST.CDS.4120) and Vibrio_rotiferianus_DAT722__.RAST.CDS.4120

9. 5-amino-6-(5-phosphoribosylamino)uracil reductase, EC 1.1.1.193
   5-Amino-6-(5-phosphoribosylamino)uracil + H+ + NADPH -> 5-Amino-6-(5-phosphoribitylamino)uracil + NADP+  (cytosol)
   Genes: Vibrio_rotiferianus_DAT722__.RAST.CDS.4120

10. pyrimidine phosphatase, EC 3.1.3.-
   5-Amino-6-(5-phosphoribitylamino)uracil + H2O -> 4-(1-D-Ribitylamino)-5-aminouracil + phosphate  (cytosol)

11. GTP diphosphokinase, EC 2.7.6.5
   ATP + GTP -> AMP + Guanosine 3-diphosphate 5-triphosphate + H+  (cytosol)
   Genes: Vibrio_rotiferianus_DAT722__.RAST.CDS.1988 or Vibrio_rotiferianus_DAT722__.RAST.CDS.4482

12. 5-Nucleotidase (dTMP), EC 3.1.3.35, 3.1.3.5, 3.1.3.89
   H2O + NMN -> phosphate + N-Ribosylnicotinamide  (cytosol)
   Genes: Vibrio_rotiferianus_DAT722__.RAST.CDS.1199 or Vibrio_rotiferianus_DAT722__.RAST.CDS.3975 or Vibrio_rotiferianus_DAT722__.RAST.CDS.1078 or Vibrio_rotiferianus_DAT722__.RAST.CDS.2497

Subsystem: Vitamin B2 metabolism